Reactions with no subsystem in Oscillibacter sp. CAG:241 & CIM:MAG 164 1 (metagenomic species pangenome msp_0352) (part 2 of 3)
Subsystem of Gut microbiome atlas model msp_0352, a genome-scale metabolic model of Oscillibacter sp. CAG:241 & CIM:MAG 164 1 (metagenomic species pangenome msp_0352). It holds 468 reactions.

reaction | equation | compartment | EC | gene rule | PMID
Phosphatidate phosphatase (n-C14:0) | H2O + 1,2-ditetradecanoyl-sn-glycerol 3-phosphate => Phosphate + H+ + 1,2-Diacyl-sn-glycerol ditetradecanoyl | cytosol | 3.1.3.4 | - | -
diacylglycerol kinase (n-C14:0) | ATP + 1,2-Diacyl-sn-glycerol ditetradecanoyl => ADP + 1,2-ditetradecanoyl-sn-glycerol 3-phosphate | cytosol | 2.7.1.107 | - | -
Lysophospholipase L1 (2-acylglycerophosphotidate, n-C14:0) (periplasm) | H2O + 1-tetradecanoyl-sn-glycerol 3-phosphate => H+ + Glycerol-3-phosphate + Myristic acid | cytosol | 3.1.1.5 | - | -
glycerol-3-phosphate acyltransferase (C16:0) | Glycerol-3-phosphate + Palmitoyl-ACP => ACP + 1-hexadecanoyl-sn-glycerol 3-phosphate | cytosol | 2.3.1.15 | - | -
1-hexadecanoyl-sn-glycerol 3-phosphate O-acyltransferase (n-C16:0) | Palmitoyl-ACP + 1-hexadecanoyl-sn-glycerol 3-phosphate => ACP + 1,2-dihexadecanoyl-sn-glycerol 3-phosphate | cytosol | 2.3.1.51 | - | -
Phosphatidate phosphatase (n-C16:0) | H2O + 1,2-dihexadecanoyl-sn-glycerol 3-phosphate => Phosphate + H+ + 1,2-Diacyl-sn-glycerol dihexadecanoyl | cytosol | 3.1.3.4 | - | -
diacylglycerol kinase (n-C16:0) | ATP + 1,2-Diacyl-sn-glycerol dihexadecanoyl => ADP + 1,2-dihexadecanoyl-sn-glycerol 3-phosphate | cytosol | 2.7.1.107 | - | -
Lysophospholipase L1 (2-acylglycerophosphotidate, n-C16:0) (periplasm) | H2O + 1-hexadecanoyl-sn-glycerol 3-phosphate => H+ + Glycerol-3-phosphate + Palmitate | cytosol | 3.1.1.5 | - | -
glycerol-3-phosphate acyltransferase (C16:1) | Glycerol-3-phosphate + Hexadecenoyl-ACP => ACP + 1-hexadec-9-enoyl-sn-glycerol 3-phosphate | cytosol | 2.3.1.15 | - | -
1-hexadec-7-enoyl-sn-glycerol 3-phosphate O-acyltransferase (n-C16:1) | Hexadecenoyl-ACP + 1-hexadec-9-enoyl-sn-glycerol 3-phosphate => ACP + 1,2-dihexadec-9-enoyl-sn-glycerol 3-phosphate | cytosol | 2.3.1.51 | - | -
Phosphatidate phosphatase (n-C16:1) | H2O + 1,2-dihexadec-9-enoyl-sn-glycerol 3-phosphate => Phosphate + H+ + 1,2-Diacyl-sn-glycerol dihexadec-9-enoyl | cytosol | 3.1.3.4 | - | -
diacylglycerol kinase (n-C16:1) | ATP + 1,2-Diacyl-sn-glycerol dihexadec-9-enoyl => ADP + 1,2-dihexadec-9-enoyl-sn-glycerol 3-phosphate | cytosol | 2.7.1.107 | - | -
Lysophospholipase L1 (2-acylglycerophosphotidate, n-C16:1) (periplasm) | H2O + 1-hexadec-9-enoyl-sn-glycerol 3-phosphate => H+ + Glycerol-3-phosphate + hexadecenoate | cytosol | 3.1.1.5 | - | -
glycerol-3-phosphate acyltransferase (C18:0) | Glycerol-3-phosphate + Octadecanoyl-ACP => ACP + 1-octadecanoyl-sn-glycerol 3-phosphate | cytosol | 2.3.1.15 | - | -
1-octadecanoyl-sn-glycerol 3-phosphate O-acyltransferase (n-C18:0) | Octadecanoyl-ACP + 1-octadecanoyl-sn-glycerol 3-phosphate => ACP + 1,2-dioctadecanoyl-sn-glycerol 3-phosphate | cytosol | 2.3.1.51 | - | -
Phosphatidate phosphatase (n-C18:0) | H2O + 1,2-dioctadecanoyl-sn-glycerol 3-phosphate => Phosphate + H+ + 1,2-Diacyl-sn-glycerol dioctadecanoyl | cytosol | 3.1.3.4 | - | -
diacylglycerol kinase (n-C18:0) | ATP + 1,2-Diacyl-sn-glycerol dioctadecanoyl => ADP + 1,2-dioctadecanoyl-sn-glycerol 3-phosphate | cytosol | 2.7.1.107 | - | -
Lysophospholipase L1 (2-acylglycerophosphotidate, n-C18:0) (periplasm) | H2O + 1-octadecanoyl-sn-glycerol 3-phosphate => H+ + Glycerol-3-phosphate + ocdca | cytosol | 3.1.1.5 | - | -
palmitoyl-glycerol-3-phosphate O-acyltransferase | Glycerol-3-phosphate + Palmitoyl-CoA => CoA + 1-hexadecanoyl-sn-glycerol 3-phosphate | cytosol | 2.3.1.15 | - | -
palmitoyl-1-acylglycerol-3-phosphate O-acyltransferase | Palmitoyl-CoA + 1-hexadecanoyl-sn-glycerol 3-phosphate => CoA + 1,2-dihexadecanoyl-sn-glycerol 3-phosphate | cytosol | 2.3.1.51 | - | -
myristoyl-glycerol-3-phosphate O-acyltransferase | Glycerol-3-phosphate + Myristoyl-CoA => CoA + 1-tetradecanoyl-sn-glycerol 3-phosphate | cytosol | 2.3.1.15 | - | -
myristoyl-1-acylglycerol-3-phosphate O-acyltransferase | Myristoyl-CoA + 1-tetradecanoyl-sn-glycerol 3-phosphate => CoA + 1,2-ditetradecanoyl-sn-glycerol 3-phosphate | cytosol | 2.3.1.51 | - | -
isoheptadecanoyl-glycerol-3-phosphate O-acyltransferase | Glycerol-3-phosphate + fa11coa => CoA + 1-isoheptadecanoyl-sn-glycerol 3-phosphate | cytosol | 2.3.1.15 | - | -
isoheptadecanoyl-1-acylglycerol-3-phosphate O-acyltransferase | fa11coa + 1-isoheptadecanoyl-sn-glycerol 3-phosphate => CoA + 1,2-diisoheptadecanoyl-sn-glycerol 3-phosphate | cytosol | 2.3.1.51 | - | -
isoheptadecanoyl-phosphatidic acid phosphatase | H2O + 1,2-diisoheptadecanoyl-sn-glycerol 3-phosphate => Phosphate + H+ + 1,2-Diisoheptadecanoyl-sn-glycerol | cytosol | 3.1.3.4 | - | -
isoheptadecanoyl-Diacylglycerol kinase | ATP + 1,2-Diisoheptadecanoyl-sn-glycerol => ADP + 1,2-diisoheptadecanoyl-sn-glycerol 3-phosphate | cytosol | 2.7.1.107 | - | -
anteisoheptadecanoyl-glycerol-3-phosphate O-acyltransferase | Glycerol-3-phosphate + fa12coa => CoA + 1-anteisoheptadecanoyl-sn-glycerol 3-phosphate | cytosol | 2.3.1.15 | - | -
anteisoheptadecanoyl-1-acylglycerol-3-phosphate O-acyltransferase | fa12coa + 1-anteisoheptadecanoyl-sn-glycerol 3-phosphate => CoA + 1,2-dianteisoheptadecanoyl-sn-glycerol 3-phosphate | cytosol | 2.3.1.51 | - | -
anteisoheptadecanoyl-phosphatidic acid phosphatase | H2O + 1,2-dianteisoheptadecanoyl-sn-glycerol 3-phosphate => Phosphate + H+ + 1,2-Dianteisoheptadecanoyl-sn-glycerol | cytosol | 3.1.3.4 | - | -
anteisoheptadecanoyl-Diacylglycerol kinase | ATP + 1,2-Dianteisoheptadecanoyl-sn-glycerol => ADP + 1,2-dianteisoheptadecanoyl-sn-glycerol 3-phosphate | cytosol | 2.7.1.107 | - | -
isotetradecanoyl-glycerol-3-phosphate O-acyltransferase | Glycerol-3-phosphate + fa1coa => CoA + 1-isotetradecanoyl-sn-glycerol 3-phosphate | cytosol | 2.3.1.15 | - | -
isotetradecanoyl-1-acylglycerol-3-phosphate O-acyltransferase | fa1coa + 1-isotetradecanoyl-sn-glycerol 3-phosphate => CoA + 1,2-diisotetradecanoyl-sn-glycerol 3-phosphate | cytosol | 2.3.1.51 | - | -
isotetradecanoyl-phosphatidic acid phosphatase | H2O + 1,2-diisotetradecanoyl-sn-glycerol 3-phosphate => Phosphate + H+ + 1,2-Diisotetradecanoyl-sn-glycerol | cytosol | 3.1.3.4 | - | -
isotetradecanoyl-Diacylglycerol kinase | ATP + 1,2-Diisotetradecanoyl-sn-glycerol => ADP + 1,2-diisotetradecanoyl-sn-glycerol 3-phosphate | cytosol | 2.7.1.107 | - | -
isopentadecanoyl-glycerol-3-phosphate O-acyltransferase | Glycerol-3-phosphate + fa3coa => CoA + 1-isopentadecanoyl-sn-glycerol 3-phosphate | cytosol | 2.3.1.15 | - | -
isopentadecanoyl-1-acylglycerol-3-phosphate O-acyltransferase | fa3coa + 1-isopentadecanoyl-sn-glycerol 3-phosphate => CoA + 1,2-diisopentadecanoyl-sn-glycerol 3-phosphate | cytosol | 2.3.1.51 | - | -
isopentadecanoyl-phosphatidic acid phosphatase | H2O + 1,2-diisopentadecanoyl-sn-glycerol 3-phosphate => Phosphate + H+ + 1,2-Diisopentadecanoyl-sn-glycerol | cytosol | 3.1.3.4 | - | -
isopentadecanoyl-Diacylglycerol kinase | ATP + 1,2-Diisopentadecanoyl-sn-glycerol => ADP + 1,2-diisopentadecanoyl-sn-glycerol 3-phosphate | cytosol | 2.7.1.107 | - | -
anteisopentadecanoyl-glycerol-3-phosphate O-acyltransferase | Glycerol-3-phosphate + fa4coa => CoA + 1-anteisopentadecanoyl-sn-glycerol 3-phosphate | cytosol | 2.3.1.15 | - | -
anteisopentadecanoyl-1-acylglycerol-3-phosphate O-acyltransferase | fa4coa + 1-anteisopentadecanoyl-sn-glycerol 3-phosphate => CoA + 1,2-dianteisopentadecanoyl-sn-glycerol 3-phosphate | cytosol | 2.3.1.51 | - | -
anteisopentadecanoyl-phosphatidic acid phosphatase | H2O + 1,2-dianteisopentadecanoyl-sn-glycerol 3-phosphate => Phosphate + H+ + 1,2-Dianteisopentadecanoyl-sn-glycerol | cytosol | 3.1.3.4 | - | -
anteisopentadecanoyl-Diacylglycerol kinase | ATP + 1,2-Dianteisopentadecanoyl-sn-glycerol => ADP + 1,2-dianteisopentadecanoyl-sn-glycerol 3-phosphate | cytosol | 2.7.1.107 | - | -
isohexadecanoyl-glycerol-3-phosphate O-acyltransferase | Glycerol-3-phosphate + fa6coa => CoA + 1-isohexadecanoyl-sn-glycerol 3-phosphate | cytosol | 2.3.1.15 | - | -
isohexadecanoyl-1-acylglycerol-3-phosphate O-acyltransferase | fa6coa + 1-isohexadecanoyl-sn-glycerol 3-phosphate => CoA + 1,2-diisohexadecanoyl-sn-glycerol 3-phosphate | cytosol | 2.3.1.51 | - | -
isohexadecanoyl-phosphatidic acid phosphatase | H2O + 1,2-diisohexadecanoyl-sn-glycerol 3-phosphate => Phosphate + H+ + 1,2-Diisohexadecanoyl-sn-glycerol | cytosol | 3.1.3.4 | - | -
isohexadecanoyl-Diacylglycerol kinase | ATP + 1,2-Diisohexadecanoyl-sn-glycerol => ADP + 1,2-diisohexadecanoyl-sn-glycerol 3-phosphate | cytosol | 2.7.1.107 | - | -
fatty-acid-CoA ligase (octadecanoate transport via vectoral Co-A coupling) | ATP + CoA + H+ + ocdca => PPi + AMP + strcoa | cytosol | 6.2.1.3 | - | -
stearoyl-1-acylglycerol-3-phosphate O-acyltransferase | strcoa + 1-octadecanoyl-sn-glycerol 3-phosphate => CoA + 1,2-dioctadecanoyl-sn-glycerol 3-phosphate | cytosol | 2.3.1.51 | - | -
fatty-acid-CoA ligase (hexadecenoate transport via vectoral Co-A coupling) | ATP + CoA + H+ + hexadecenoate => PPi + AMP + Hexadecenoyl-CoA | cytosol | 6.2.1.3 | - | -
hexadecenoyl-coa cis-trans isomerization | Hexadecenoyl-CoA <=> (2E)-Hexadecenoyl-CoA | cytosol | 5.3.3.8 | - | -
fatty-acid-CoA ligase (octadecenoate transport via vectoral Co-A coupling) | ATP + CoA + H+ + octadecenoate => PPi + AMP + Octadecenoyl-CoA | cytosol | 6.2.1.3 | - | -
Octadecenoyl-coa cis-trans isomerization | Octadecenoyl-CoA <=> (2E)-Octadecenoyl-CoA | cytosol | 5.3.3.8 | - | -
3-hydroxyacyl-CoA dehydratase (3-hydroxyoctadecanoyl-CoA) | H2O + (2E)-Octadecenoyl-CoA => (S)-3-Hydroxyoctadecanoyl-CoA | cytosol | 4.2.1.17 | - | -
Lysophospholipase L1 (2-acylglycerophosphotidate, n-C14:1) (periplasm) | H2O + 1-tetradec-7-enoyl-sn-glycerol 3-phosphate => H+ + Glycerol-3-phosphate + tetradecenoate | cytosol | 3.1.1.5 | - | -
fatty-acid-CoA ligase (tetradecenoate transport via vectoral Co-A coupling) | ATP + CoA + H+ + tetradecenoate => PPi + AMP + Tetradecenoyl-CoA | cytosol | 6.2.1.3 | - | -
tetradecenoyl-coa cis-trans isomerization | Tetradecenoyl-CoA <=> (2E)-Tetradecenoyl-CoA | cytosol | 5.3.3.8 | - | -
Phosphatidate phosphatase (n-C18:1) | H2O + 1,2-dioctadec-11-enoyl-sn-glycerol 3-phosphate => Phosphate + H+ + 1,2-Diacyl-sn-glycerol dioctadec-11-enoyl | cytosol | 3.1.3.4 | - | -
diacylglycerol kinase (n-C18:1) | ATP + 1,2-Diacyl-sn-glycerol dioctadec-11-enoyl => ADP + 1,2-dioctadec-11-enoyl-sn-glycerol 3-phosphate | cytosol | 2.7.1.107 | - | -
Phosphatidate phosphatase (n-C14:1) | H2O + 1,2-ditetradec-7-enoyl-sn-glycerol 3-phosphate => Phosphate + H+ + 1,2-Diacyl-sn-glycerol ditetradec-7-enoyl | cytosol | 3.1.3.4 | - | -
diacylglycerol kinase (n-C14:1) | ATP + 1,2-Diacyl-sn-glycerol ditetradec-7-enoyl => ADP + 1,2-ditetradec-7-enoyl-sn-glycerol 3-phosphate | cytosol | 2.7.1.107 | - | -
1-tetradecanoyl-sn-glycerol 3-phosphate O-acyltransferase (n-C12:0) | Dodecanoyl-ACP + 1-dodecanoyl-sn-glycerol 3-phosphate => ACP + 1,2-didodecanoyl-sn-glycerol 3-phosphate | cytosol | 2.3.1.51 | - | -
Phosphatidate phosphatase (n-C12:0) | H2O + 1,2-didodecanoyl-sn-glycerol 3-phosphate => Phosphate + H+ + 1,2-Diacyl-sn-glycerol didodecanoyl | cytosol | 3.1.3.4 | - | -
diacylglycerol kinase (n-C12:0) | ATP + 1,2-Diacyl-sn-glycerol didodecanoyl => ADP + 1,2-didodecanoyl-sn-glycerol 3-phosphate | cytosol | 2.7.1.107 | - | -
Lysophospholipase L1 (2-acylglycerophosphotidate, n-C12:0) (periplasm) | H2O + 1-dodecanoyl-sn-glycerol 3-phosphate => H+ + Glycerol-3-phosphate + ddca | cytosol | 3.1.1.5 | - | -
fatty-acid-CoA ligase (dodecanoate transport via vectoral Co-A coupling) | ATP + CoA + H+ + ddca => PPi + AMP + Lauroyl-CoA | cytosol | 6.2.1.3 | - | -
Glycerone phosphate phosphohydrolase (alkaline optimum) | H2O + Glycerone-phosphate => Phosphate + H+ + Glycerone | cytosol | 3.1.3.1 | - | -
sn-Glycero-3-phospho-1-inositol glycerophosphohydrolase | H2O + sn-glycero-3-Phospho-1-inositol => Glycerol-3-phosphate + L-Inositol | cytosol | 3.1.4.44, 3.1.4.46 | - | -
Phenol sulfate sulfohydrolase | H2O + Arylsulfate => Sulfate + H+ + Phenol | cytosol | 3.1.6.1 | - | -
S-(5-deoxy-D-ribos-5-yl)-L-homocysteine homocysteine-lyase | H2O + S-Ribosylhomocysteine => D-Ribose + Homocysteine | cytosol | 4.4.1.21 | - | -
citrate hydro-lyase | Citrate <=> Isocitrate | cytosol | 4.2.1.3 | - | -
Carbamoyl-phosphate:putrescine carbamoyltransferase | Putrescine + Carbamoylphosphate => Phosphate + 2 H+ + N-Carbamoylputrescine | cytosol | 2.1.3.6 | - | -
Lactose 6-phosphate galactohydrolase | H2O + Lactose-6-phosphate => Phosphate + H+ + LACT | cytosol | 3.2.1.23 | - | -
Lactose galactohydrolase | H2O + LACT => D-Glucose + Galactose | cytosol | 3.2.1.108, 3.2.1.23 | - | -
xylose isomerase | D-Glucose <=> D-Fructose | cytosol | 5.3.1.5 | - | -
Amylomaltase (maltohexaose) | Maltose + Maltohexaose <=> D-Glucose + Maltoheptaose | cytosol | 2.4.1.25 | - | -
Glucokinase | ATP + D-Glucose => ADP + beta-D-Glucose 6-phosphate | cytosol | 2.7.1.2 | - | -
beta-glucosidase (methyl-alpha-D-glucoside) | H2O + alpha-Methyl-D-glucoside <=> D-Glucose + Methanol | cytosol | 3.2.1.21 | - | -
beta-glucosidase | H2O + beta-Methylglucoside <=> D-Glucose + Methanol | cytosol | 3.2.1.21 | - | -
Protein-L-glutamate-O4-methyl-ester acylhydrolase | H2O + Protein glutamate methyl ester <=> H+ + Methanol + Protein glutamate | cytosol | 3.1.1.61 | - | -
S-Adenosyl-L-methionine:protein-L-glutamate O-methyltransferase | S-Adenosyl-L-methionine + Protein glutamate => S-Adenosyl-homocysteine + Protein glutamate methyl ester | cytosol | 2.1.1.80 | - | -
succinyl-CoA:3-hydroxy-3-methylglutarate CoA-transferase | Succinyl-CoA + Meglutol <=> Succinate + HMG-CoA | cytosol | 2.8.3.13 | - | -
O-Succinyl-L-homoserine succinate-lyase (adding cysteine) | Succinate + Cystathionine <=> L-Cysteine + O-Succinyl-L-homoserine | cytosol | 2.5.1.48, 4.2.99.9 | - | -
thiazole phosphate synthesis (xylulose 5-phosphate), yeast-specific | Glycine + H+ + L-Cysteine + D-Xylulose5-phosphate + O-Acetyl-L-homoserine => 3 H2O + CO2 + NH3 + Pyruvate + Acetate + GABA + 4-Methyl-5--2-phosphoethyl-thiazole | cytosol | - | - | -
Pyrimidine-5'-nucleotide phosphoribo(deoxyribo)hydrolase | H2O + Pyrimidine 5'-nucleotide => 3 H+ + ribose-5-phosphate + Pyrimidine | cytosol | 3.2.2.10 | - | -
ATP:streptomycin 3''-adenylyltransferase | ATP + Streptomycin => PPi + 3''-Adenylylstreptomycin | cytosol | 2.7.7.47 | - | -
NTP phosphohydrolase | H2O + NTP => Phosphate + H+ + NDP | cytosol | 3.6.1.15 | - | -
Purine nucleoside:orthophosphate ribosyltransferase | Phosphate + H+ + Nebularine <=> Purine + Ribose 1-phosphate | cytosol | 2.4.2.1 | - | -
Shikimate:NADP+ 5-oxidoreductase | NADPH + H+ + 5-Dehydroshikimate => NADP + Shikimate | cytosol | 1.1.1.25 | - | -
5alpha-cholestan-3-one:NADP+ delta7-oxidoreductase | NADPH + H+ + Cholestenone => NADP + 5alpha-Cholestan-3-one | cytosol | 1.3.1.22 | - | -
2-Acyl-sn-glycero-3-phosphocholine acylhydrolase | H2O + 3-Lysolecithin => Carboxylic acid + H+ + Glycerophosphocholine | cytosol | 3.1.1.5 | - | -
(R)-10-Hydroxystearate 10-hydro-lyase | H2O + Oleate => (R)-10-Hydroxystearate | cytosol | 4.2.1.53 | - | -
2-Propyn-1-al:NAD+ oxidoreductase | H2O + NAD + 2-Propyn-1-al => NADH + 2 H+ + Propynoate | cytosol | 1.2.1.3 | - | -
dTDPglucose 4-epimerase | dTDPglucose <=> dTDP-galactose | cytosol | 5.1.3.2 | - | -
3'-Ribonucleotide phosphohydrolase | H2O + 3'-Ribonucleotide => Phosphate + H+ + Ribonucleoside | cytosol | 3.1.3.6 | - | -
3-Hydroxy-2-methylpropanoyl-CoA hydrolase | H2O + 3-Hydroxyisobutyryl-CoA => CoA + H+ + 3-Hydroxyisobutyrate | cytosol | 3.1.2.4 | - | -
1-Palmitoylglycerol-3-phosphate:NADP+ oxidoreductase | NADPH + H+ + Palmitoylglycerone phosphate => NADP + 1-Palmitoylglycerol 3-phosphate | cytosol | 1.1.1.101 | - | -
Nucleoside-2',3'-cyclic-phosphate 3'-nucleotidohydrolase | H2O + 2',3'-Cyclic nucleotide => Nucleoside 3'-phosphate | cytosol | 3.1.4.16 | - | -
Galactosylglycerol galactohydrolase | H2O + Galactosylglycerol => Glycerol + Galactose | cytosol | 3.2.1.23 | - | -
N-Acetylmuramoyl-Ala amidohydrolase | H2O + N-Acetylmuramoyl-Ala <=> L-Alanine + N-Acetyl-D-muramoate | cytosol | 3.5.1.28 | - | -
N-Acetylmuramoyl-Ala amidohydrolase | H2O + N-Acetylmuramoyl-Ala <=> L-Alanine + N-Acetylmuramate | cytosol | 3.5.1.28 | - | -
Trihexosylceramide N-acetylhexosaminohydrolase | H2O + Globoside => N-Acetyl-D-chondrosamine + Trihexosylceramide | cytosol | 3.2.1.52 | - | -
3-Phospho-D-erythronate hydro-lyase | 3-Phospho-D-erythronate <=> H2O + Phosphoenol-4-deoxy-3-tetrulosonate | cytosol | 4.2.1.11 | - | -
(S)-4-Amino-5-oxopentanoate:NADP+ 5-oxidoreductase | NADP + Phosphate + L-Glutamate1-semialdehyde <=> NADPH + L-Glutamyl 1-phosphate | cytosol | 1.2.1.41 | - | -
Androstan-3alpha,17beta-diol:NAD+ oxidoreductase | NADH + H+ + Androstanolone => NAD + Androstan-3alpha,17beta-diol | cytosol | 1.1.1.53 | - | -
thiomorpholine-3-carboxylate:NAD+ 5,6-oxidoreductase | NAD + Thiomorpholine 3-carboxylate <=> NADH + H+ + 3,4-Dehydrothiomorpholine-3-carboxylate | cytosol | 1.5.1.25 | - | -
thiomorpholine-3-carboxylate:NADP+ 5,6-oxidoreductase | NADP + Thiomorpholine 3-carboxylate <=> NADPH + H+ + 3,4-Dehydrothiomorpholine-3-carboxylate | cytosol | 1.5.1.25 | - | -
1-(1-Alkenyl)-sn-glycero-3-phosphocholine acylhydrolase | H2O + 1-Alkenylglycerophosphocholine => H+ + Glycerophosphocholine + Alkenate | cytosol | 3.1.1.5 | - | -
ATP:L-methione S-adenosyltransferase | H2O + ATP + Selenomethionine <=> Phosphate + PPi + Se-Adenosylselenomethionine | cytosol | 2.5.1.6 | - | -
dTDP-6-deoxy-L-mannose:NADP+ 4-oxidoreductase | NADPH + H+ + GDP-4-oxo-L-rhamnose => NADP + GDP-L-rhamnose | cytosol | 1.1.1.133 | - | -
rxn03282 | NAD + 5beta-Cholestane-3alpha,7alpha,26-triol <=> NADH + H+ + 3alpha,7alpha-Dihydroxy-5beta-cholestan-26-al | cytosol | 1.1.1.1 | - | -
3alpha,7alpha-Dihydroxy-5beta-cholestan-26-al:NAD+ oxidoreductase | H2O + NAD + 3alpha,7alpha-Dihydroxy-5beta-cholestan-26-al => NADH + 2 H+ + 3alpha,7alpha-Dihydroxy-5beta-cholestanate | cytosol | 1.2.1.3 | - | -
Propanoyl-CoA:acetyl-CoA C-acyltransferase | CoA + 3alpha,7alpha-Dihydroxy-5beta-24-oxocholestanoyl-CoA => Propionyl-CoA + Chenodeoxyglycocholoyl-CoA | cytosol | 2.3.1.16 | - | -
Bilirubin beta-diglucuronide glucuronosohydrolase | 2 H2O + 4 H+ + Bilirubin-bisglucuronoside => 2 Glucuronate + D-Urobilinogen | cytosol | 3.2.1.31 | - | -
Bilirubin beta-diglucuronide glucuronosohydrolase | 2 H2O + 6 H+ + Bilirubin-bisglucuronoside + Donor <=> 2 Glucuronate + D-Urobilinogen + Oxidized donor | cytosol | 1.-.-.-, 3.2.1.31 | - | -
Undecaprenyl-diphospho-N-acetylmuramoyl-(N-acetylglucosamine)- | ATP + NH3 + Undecaprenyl-diphospho-N-acetylmuramoyl--N-acetylglucosamine-L-ala-D-glu-meso-2-6-diaminopimeloyl-D-ala-D-ala => ADP + Phosphate + H+ + Undecaprenyl-diphospho-N-acetylmuramoyl-(N-acetylglucosamine)-L-alanyl-D-glutaminyl-meso-2,6-diaminopimeloyl-D-alanyl-D-alanine | cytosol | 6.3.1.2 | - | -
Gal-beta1->3GalNAc-beta1->4Gal-beta1->4Glc-beta1->1'Cer | H2O + GA1 => Galactose + GA2 | cytosol | 3.2.1.23 | - | -
beta-D-Galactosyl-1,4-beta-D-glucosylceramide | H2O + GA2 => N-Acetyl-D-chondrosamine + LacCer | cytosol | 3.2.1.52 | - | -
Acylneuraminyl hydrolase | H2O + GQ1 => Neu5Ac + GT1b | cytosol | 3.2.1.18 | - | -
rxn03467 | H2O + GT1b => Neu5Ac + GD1b | cytosol | 3.2.1.18 | - | -
rxn03548 | trans-3-Chloro-2-propene-1-ol => 2 H+ + 3-Chloroallyl aldehyde | cytosol | 1.1.1.1 | - | -
ADPglucose:sn-glycerol-3-phosphate 2-beta-D-glucosyltransferase | H2O + 3-Chloroallyl aldehyde => 3 H+ + cis-3-Chloroacrylic acid | cytosol | 1.2.1.3 | - | -
rxn03549 | cis-3-Chloro-2-propene-1-ol => 2 H+ + 3-Chloroallyl aldehyde | cytosol | 1.1.1.1 | - | -
trans-hexaprenyltranstransferase | Isopentenyldiphosphate + all-trans-Hexaprenyl diphosphate => PPi + all-trans-Heptaprenyl diphosphate | cytosol | 2.5.1.30 | - | -
(R)-2-Hydroxyacid:NADP+ oxidoreductase | NADP + (S)-3-Sulfolactate <=> NADPH + H+ + 3-Sulfopyruvate | cytosol | 1.1.1.272 | - | -
L-serine:NADP+ 3-oxidoreductase | NADPH + H+ + 2-Aminomalonate semialdehyde => NADP + L-Serine | cytosol | 1.1.1.276 | - | -
Phosphatidylserine syntase (Ecoli) | L-Serine + CDP-diacylglycerol => CMP + phosphatidylserine (Ecoli) | cytosol | 2.7.8.8 | - | -
Phosphatidylserine decarboxylase (Ecoli) | H+ + phosphatidylserine (Ecoli) => CO2 + Phosphatidylethanolamine (Ecoli) | cytosol | 4.1.1.65 | - | -
L-iditol:NAD+ 2-oxidoreductase | NADH + H+ + L-Sorbose => NAD + L-Iditol | cytosol | 1.1.1.14 | - | -
di-trans,poly-cis-decaprenyl-diphosphate:isopentenyl-diphosphate | Isopentenyldiphosphate + all trans Decaprenyl diphosphate => PPi + Bactoprenyl diphosphate | cytosol | 2.5.1.31 | - | -
murein polymerizing transglycosylase 2 (three linked units) | Undecaprenyl-diphospho-N-acetylmuramoyl--N-acetylglucosamine-L-ala-D-glu-meso-2-6-diaminopimeloyl-D-ala-D-ala + two linked disacharide pentapeptide murein units (uncrosslinked, middle of chain) <=> Bactoprenyl diphosphate + three linked disacharide pentapeptide murein units (uncrosslinked, middle of chain) | cytosol | - | - | -
murein crosslinking transpeptidase 1A:(A2pm->D-ala) (periplasm) | three linked disacharide pentapeptide murein units (uncrosslinked, middle of chain) <=> 2 D-Alanine + three disacharide linked murein units (pentapeptide crosslinked tetrapeptide (A2pm->D-ala) tetrapeptide corsslinked tetrapeptide (A2pm->D-ala)) (middle of chain) | cytosol | - | - | -
murein D,D-carboxypeptidase (murein5px4p) (periplasm) | H2O + two disacharide linked murein units, pentapeptide crosslinked tetrapeptide (A2pm->D-ala) (middle of chain) <=> D-Alanine + two disacharide linked murein units, tetrapeptide corsslinked tetrapeptide (A2pm->D-ala) (middle of chain) | cytosol | 3.4.16.4 | - | -
murein D,D-carboxypeptidase (murein5px4px4p) (periplasm) | H2O + three disacharide linked murein units (pentapeptide crosslinked tetrapeptide (A2pm->D-ala) tetrapeptide corsslinked tetrapeptide (A2pm->D-ala)) (middle of chain) <=> D-Alanine + three disacharide linked murein units (tetrapeptide crosslinked tetrapeptide (A2pm->D-ala) & tetrapeptide corsslinked tetrapeptide (A2pm->D-ala)) (middle of chain) | cytosol | 3.4.16.4 | - | -
murein D,D-carboxypeptidase (murein5p5p) (periplasm) | H2O + two linked disacharide pentapeptide murein units (uncrosslinked, middle of chain) <=> D-Alanine + two linked disacharide pentapeptide and tetrapeptide murein units (uncrosslinked, middle of chain) | cytosol | 3.4.16.4 | - | -
murein D,D-carboxypeptidase (murein5p4p) (periplasm) | H2O + two linked disacharide pentapeptide and tetrapeptide murein units (uncrosslinked, middle of chain) <=> D-Alanine + two linked disacharide tetrapeptide murein units (uncrosslinked, middle of chain) | cytosol | 3.4.16.4 | - | -
murein D,D-carboxypeptidase (murein5p3p) (periplasm) | H2O + two linked disacharide pentapeptide and tripeptide murein units (uncrosslinked, middle of chain) <=> D-Alanine + two linked disacharide tetrapeptide and tripeptide murein units (uncrosslinked, middle of chain) | cytosol | 3.4.16.4 | - | -
murein L,D-carboxypeptidase (murein4p4p) (periplasm) | H2O + two linked disacharide tetrapeptide murein units (uncrosslinked, middle of chain) <=> D-Alanine + two linked disacharide tetrapeptide and tripeptide murein units (uncrosslinked, middle of chain) | cytosol | 3.4.17.13 | - | -
murein L,D-carboxypeptidase (murein4p3p) (periplasm) | H2O + two linked disacharide tetrapeptide and tripeptide murein units (uncrosslinked, middle of chain) <=> D-Alanine + two linked disacharide tripeptide murein units (uncrosslinked, middle of chain) | cytosol | 3.4.17.13 | - | -
murein D,D-endopeptidase (murein5px4p) (periplasm) | H2O + two disacharide linked murein units, pentapeptide crosslinked tetrapeptide (A2pm->D-ala) (middle of chain) <=> two linked disacharide pentapeptide and tetrapeptide murein units (uncrosslinked, middle of chain) | cytosol | - | - | -
5'-ribonucleotide phosphohydrolase | H2O + 5'-Ribonucleotide => Phosphate + H+ + Ribonucleoside | cytosol | 3.1.3.5 | - | -
FACOAL140(ISO) | ATP + CoA + H+ + fa1 => PPi + AMP + fa1coa | cytosol | 6.2.1.3 | - | -
FACOAL150(anteiso) | ATP + CoA + H+ + fa4 => PPi + AMP + fa4coa | cytosol | 6.2.1.3 | - | -
FACOAL150(ISO) | ATP + CoA + H+ + fa3 => PPi + AMP + fa3coa | cytosol | 6.2.1.3 | - | -
FACOAL160(ISO) | ATP + CoA + H+ + fa6 => PPi + AMP + fa6coa | cytosol | 6.2.1.3 | - | -
FACOAL170(anteiso) | ATP + CoA + H+ + fa12 => PPi + AMP + fa12coa | cytosol | 6.2.1.3 | - | -
FACOAL170(ISO) | ATP + CoA + H+ + fa11 => PPi + AMP + fa11coa | cytosol | 6.2.1.3 | - | -
cysteine synthase (Thiosulfate) | H2S2O3 + O-Acetyl-L-serine + trdrd => Acetate + Sulfite + L-Cysteine + trdox | cytosol | 4.2.99.8, 2.5.1.47, 2.5.1.49 | - | -
Chloride:hydrogen-peroxide oxidoreductase | H2O2 + 2 Cl- + 2 RH <=> 2 H2O + 2 RCl | cytosol | 1.11.1.10 | - | -
chloride:hydrogen-peroxide oxidoreductase | H2O2 + Cl- + RH <=> 2 H2O + RCl | cytosol | 1.11.1.10 | - | -
Aldehyde:NAD+ oxidoreductase | H2O + NAD + RCHO => NADH + Carboxylic acid + 2 H+ | cytosol | 1.2.1.3 | - | -
Secondary_alcohol:NAD+ oxidoreductase | NADH + H+ + Ketone => NAD + Secondary alcohol | cytosol | 1.1.1.1 | - | -
primary_alcohol:NADP+ oxidoreductase | NADPH + H+ + RCHO => NADP + 1-Alcohol | cytosol | 1.1.1.2, 1.1.1.71 | - | -
Orthophosphoric-monoester phosphohydrolase (alkaline optimum) | H2O + Phosphate monoester => Phosphate + Alcohol + H+ | cytosol | 3.1.3.1, 3.1.3.2 | - | -
L-Histidinal:NAD+ oxidoreductase | 2 NADH + H+ + L-Histidine => H2O + 2 NAD + L-Histidinal | cytosol | 1.1.1.23 | - | -
2-Lysophosphatidylcholine acylhydrolase | 2 H2O + Lecithin => 2 Carboxylic acid + 2 H+ + Glycerophosphocholine | cytosol | 3.1.1.5 | - | -
(S)-2-Hydroxy-acid:oxygen 2-oxidoreductase | O2 + (S)-2-Hydroxyacid => H2O2 + 2-Oxo acid | cytosol | 1.1.3.15 | - | -
rxn05778 | NADH + NH3 + 2-Oxo acid => H2O + NAD + alpha-Amino acid | cytosol | 1.4.1.1, 1.4.1.2, 1.4.1.3, 1.4.1.4, 1.4.1.5, 1.4.1.7, 1.4.1.8, 1.4.1.9, 1.4.1.10, 1.4.1.12, 1.4.1.15, 1.4.1.19, 1.4.1.20 | - | -
rxn05779 | NADPH + NH3 + 2-Oxo acid => H2O + NADP + alpha-Amino acid | cytosol | 1.4.1.1, 1.4.1.2, 1.4.1.3, 1.4.1.4, 1.4.1.5, 1.4.1.7, 1.4.1.8, 1.4.1.9, 1.4.1.10, 1.4.1.12, 1.4.1.15, 1.4.1.19, 1.4.1.20 | - | -
2,3-Dimethylmalate pyruvate-lyase | (2R,3S)-2,3-Dimethylmalate => Pyruvate + Propionate | cytosol | 4.1.3.32 | - | -
triacylglycerol acylhydrolase | H2O + Triglyceride => Carboxylic acid + H+ + 1,2-Diacyl-sn-glycerol | cytosol | 3.1.1.3, 3.1.1.34, 3.1.1.79 | - | -
1,2-Diacyl-sn-glycerol acylhydrolase | H2O + 1,2-Diacyl-sn-glycerol => Carboxylic acid + H+ + 2-Glyceride | cytosol | 3.1.1.3 | - | -
NADH:ubiquinone oxidoreductase | NADH + H+ + Q => NAD + QH2 | cytosol | 1.6.5.3 | - | -